MapMan bin: Chromatin organisation > nucleosome remodeling > other chromatin remodeling activities > SSO1653-like group > chromatin remodeling factor (Mot1)
Species: Physcomitrium patens
Database: MapMan bin assignment (PLAZA 5.0)
Identifier: 12.4.8.2.2
Parent bin: Chromatin organisation > nucleosome remodeling > other chromatin remodeling activities > SSO1653-like group

Genes assigned to this bin (1):
- LOC112280245 (TATA-binding protein-associated factor BTAF1)
